# Cell cycle organisation > mitosis and meiosis > meiotic recombination > meiotic double strand break initiation > meiotic topoisomerase-VI complex > component b/MTOP6b

Organism: Lupinus albus
Source: MapMan bin assignment (PLAZA 5.0)

Genes assigned to this bin (2):
- Lalb_Chr05g0216811
- Lalb_Chr05g0216821

Identifier: 13.3.5.2.1.2
Parent bin: Cell cycle organisation > mitosis and meiosis > meiotic recombination > meiotic double strand break initiation > meiotic topoisomerase-VI complex
